EMBL GEMs Desulfitobacterium dehalogenans ATCC 51507: Murein Biosynthesis
Organism: Desulfitobacterium dehalogenans ATCC 51507
11 reactions and 5 genes.
The model file names no subsystems; reactions are grouped by the subsystem or pathway that their identifiers have in BiGG, VMH, KEGG or MetaCyc, so a group may be only a fragment of its pathway.

1. Murein D,D-carboxypeptidase (murein5p3p) (periplasm) (MDDCP5pp), EC 3.4.16.4
   H2O + Two linked disacharide pentapeptide and tripeptide murein units (uncrosslinked, middle of chain) → D-Alanine + Two linked disacharide tetrapeptide and tripeptide murein units (uncrosslinked, middle of chain)  (periplasm)
   Genes: WP_014794011.1 or WP_014794849.1

2. Murein L,D-carboxypeptidase (murein4p3p) (periplasm) (MLDCP2Bpp), EC 3.4.17.13
   H2O + Two linked disacharide tetrapeptide and tripeptide murein units (uncrosslinked, middle of chain) → D-Alanine + Two linked disacharide tripeptide murein units (uncrosslinked, middle of chain)  (periplasm)

3. Murein polymerizing transglycosylase (MPTG)
   2 Undecaprenyl-diphospho-N-acetylmuramoyl-(N-acetylglucosamine)-L-ala-D-glu-meso-2,6-diaminopimeloyl-D-ala-D-ala [cytosol] → 2 H+ [cytosol] + 2 Undecaprenyl diphosphate [cytosol] + Two linked disacharide pentapeptide murein units (uncrosslinked, middle of chain) [periplasm]
   Genes: WP_014792193.1 or WP_014794061.1

4. Murein crosslinking transpeptidase 1A:(A2pm->D-ala) (periplasm) (MCTP1App)
   Two linked disacharide pentapeptide murein units (uncrosslinked, middle of chain) → D-Alanine + Two disacharide linked murein units, pentapeptide crosslinked tetrapeptide (A2pm->D-ala) (middle of chain)  (periplasm)
   Genes: WP_014795467.1

5. Murein D,D-carboxypeptidase (murein5px4p) (periplasm) (MDDCP1pp), EC 3.4.16.4
   H2O + Two disacharide linked murein units, pentapeptide crosslinked tetrapeptide (A2pm->D-ala) (middle of chain) → D-Alanine + Two disacharide linked murein units, tetrapeptide corsslinked tetrapeptide (A2pm->D-ala) (middle of chain)  (periplasm)
   Genes: WP_014794011.1 or WP_014794849.1

6. Murein crosslinking transpeptidase 1B:(A2pm->A2pm) (periplasm) (MCTP1Bpp)
   Two linked disacharide pentapeptide murein units (uncrosslinked, middle of chain) → D-Alanyl-D-alanine + Two disacharide linked murein units, pentapeptide corsslinked tripeptide (A2pm->A2pm) (middle of chain)  (periplasm)
   Genes: WP_014795467.1

7. Murein D,D-carboxypeptidase (murein5p5p) (periplasm) (MDDCP3pp), EC 3.4.16.4
   H2O + Two linked disacharide pentapeptide murein units (uncrosslinked, middle of chain) → D-Alanine + Two linked disacharide pentapeptide and tetrapeptide murein units (uncrosslinked, middle of chain)  (periplasm)
   Genes: WP_014794011.1 or WP_014794849.1

8. Murein D,D-carboxypeptidase (murein5p4p) (periplasm) (MDDCP4pp), EC 3.4.16.4
   H2O + Two linked disacharide pentapeptide and tetrapeptide murein units (uncrosslinked, middle of chain) → D-Alanine + Two linked disacharide tetrapeptide murein units (uncrosslinked, middle of chain)  (periplasm)
   Genes: WP_014794011.1 or WP_014794849.1

9. Murein polymerizing transglycosylase 2 (three linked units) (MPTG2)
   Undecaprenyl-diphospho-N-acetylmuramoyl-(N-acetylglucosamine)-L-ala-D-glu-meso-2,6-diaminopimeloyl-D-ala-D-ala [cytosol] + Two linked disacharide pentapeptide murein units (uncrosslinked, middle of chain) [periplasm] → H+ [cytosol] + Undecaprenyl diphosphate [cytosol] + Three linked disacharide pentapeptide murein units (uncrosslinked, middle of chain) [periplasm]

10. Murein crosslinking transpeptidase 1A:(A2pm->D-ala) (periplasm) (MCTP2App)
   Three linked disacharide pentapeptide murein units (uncrosslinked, middle of chain) → 2 D-Alanine + Three disacharide linked murein units (pentapeptide crosslinked tetrapeptide (A2pm->D-ala) tetrapeptide corsslinked tetrapeptide (A2pm->D-ala)) (middle of chain)  (periplasm)
   Genes: WP_014795467.1

11. Murein D,D-carboxypeptidase (murein5px4px4p) (periplasm) (MDDCP2pp), EC 3.4.16.4
   H2O + Three disacharide linked murein units (pentapeptide crosslinked tetrapeptide (A2pm->D-ala) tetrapeptide corsslinked tetrapeptide (A2pm->D-ala)) (middle of chain) → D-Alanine + Three disacharide linked murein units (tetrapeptide crosslinked tetrapeptide (A2pm->D-ala) & tetrapeptide corsslinked tetrapeptide (A2pm->D-ala)) (middle of chain)  (periplasm)
   Genes: WP_014794011.1 or WP_014794849.1